UDP-alpha-D-glucuronate biosynthesis in Aerolutibacter ruishenii

Class: Nucleotide-sugar biosynthesis. Proteins placed by automatic annotation (unreviewed entries).

Sub-pathway: UDP-alpha-D-glucuronate from UDP-alpha-D-glucose
Step 1 of 1: UDP-glucose 6-dehydrogenase (EC 1.1.1.22). Genes: IP93_01014 (A0A562LYE8)
  UDP-alpha-D-glucose + 2 NAD(+) + H2O = UDP-alpha-D-glucuronate + 2 NADH + 3 H(+) [RHEA:23596]
